Organism: Ignelater luminosus. Proteins placed by automatic annotation (unreviewed entries).

Sub-pathway: selenocysteinyl-tRNA(Sec) from L-seryl-tRNA(Sec) (archaeal/eukaryal route)
Step 2 of 2: O-phospho-L-seryl-tRNA(Sec):L-selenocysteinyl-tRNA synthase (EC 2.9.1.2). Genes: ILUMI_05187 (A0A8K0GKC8)
  O-phospho-L-seryl-tRNA(Sec) + selenophosphate + H2O = L-selenocysteinyl-tRNA(Sec) + 2 phosphate [RHEA:25041]

Pathway: selenocysteinyl-tRNA(Sec) biosynthesis (aminoacyl-trna biosynthesis) in Ignelater luminosus.
